Organism: Urbifossiella limnaea ETA A1, genome GCF_007747215.1 (Planctomycetota); 6 of 12 orthologous groups of one pathway present.

- MenH, 2-succinyl-6-hydroxy-2,4-cyclohexadiene-1-carboxylate synthase (COG0596; EC 4.2.99.20): ETAA1_RS11805 (WP_145238019.1, 283 aa), ETAA1_RS13105 (WP_145238738.1, 298 aa), ETAA1_RS14615 (WP_145239574.1, 311 aa), ETAA1_RS14785 (WP_145239662.1, 282 aa), ETAA1_RS20115 (WP_145241608.1, 302 aa), ETAA1_RS20650 (WP_145241813.1, 265 aa), ETAA1_RS21380 (WP_145242082.1, 270 aa), ETAA1_RS22475 (WP_145242482.1, 283 aa), ETAA1_RS27955 (WP_145243914.1, 299 aa), ETAA1_RS30135 (WP_145244311.1, 288 aa)
- MenE/FadK, O-succinylbenzoic acid-CoA ligase (COG0318; EC 6.2.1.26): ETAA1_RS07285 (WP_145235711.1, 700 aa), ETAA1_RS24285 (WP_145243077.1, 569 aa), ETAA1_RS26785 (WP_145243703.1, 876 aa), ETAA1_RS30495 (WP_145244370.1, 519 aa)
- FadM, 1,4-dihydroxy-2-naphthoyl-CoA hydrolase (COG0824; EC 3.1.2.28): ETAA1_RS02810 (WP_145234119.1, 132 aa), ETAA1_RS20850 (WP_238389268.1, 137 aa), ETAA1_RS24515 (WP_238389298.1, 132 aa)
- MqnA, Chorismate dehydratase (COG1427; EC 4.2.1.151): ETAA1_RS15710 (WP_145240038.1, 272 aa)
- MtnN, Futalosine hydrolase (COG0775; EC 3.2.2.26): ETAA1_RS15385 (WP_202920917.1, 202 aa)
- MqnD, 1,4-dihydroxy-6-naphtoate synthase (COG2107; EC 4.1.-.-): ETAA1_RS19800 (WP_145241493.1, 284 aa)
Not found in this genome: MenF (COG1169), MenD (COG1165), MenC (COG1441), MenB (COG0447), MenA (COG1575), Add (COG1816)

Pathway or system: Menaquinone biosynthesis.
